MapMan bin: RNA processing > pre-mRNA splicing > U12-type-intron-specific minor spliceosome > U11 small nuclear ribonucleoprotein particle (snRNP) > protein factor (U11-48K)
Species: Erigeron canadensis
Database: MapMan bin assignment (PLAZA 5.0)
Identifier: 16.2.4.1.2
Parent bin: RNA processing > pre-mRNA splicing > U12-type-intron-specific minor spliceosome > U11 small nuclear ribonucleoprotein particle (snRNP)

Genes assigned to this bin (1):
- ECA232G4499
